L-lysine biosynthesis via DAP pathway in Caldanaerovirga acetigignens

Class: Amino-acid biosynthesis. Proteins placed by automatic annotation (unreviewed entries).

Sub-pathway: (S)-tetrahydrodipicolinate from L-aspartate
Step 1 of 4: aspartate kinase (EC 2.7.2.4). Genes: SAMN05660826_01579 (A0A1M7KH15)
  L-aspartate + ATP = 4-phospho-L-aspartate + ADP [RHEA:23776]
Step 2 of 4: aspartate-semialdehyde dehydrogenase (EC 1.2.1.11). Genes: asd (SAMN05660826_01580, A0A1M7KGX5)
  L-aspartate 4-semialdehyde + phosphate + NADP(+) = 4-phospho-L-aspartate + NADPH + H(+) [RHEA:24284]
Step 3 of 4: 4-hydroxy-tetrahydrodipicolinate synthase (EC 4.3.3.7). Genes: dapA (SAMN05660826_00439, A0A1M7GS11)
  L-aspartate 4-semialdehyde + pyruvate = (2S,4S)-4-hydroxy-2,3,4,5-tetrahydrodipicolinate + H2O + H(+) [RHEA:34171]
Step 4 of 4: 4-hydroxy-tetrahydrodipicolinate reductase (EC 1.17.1.8). Genes: dapB (SAMN05660826_00070, A0A1M7FMQ6)
  (S)-2,3,4,5-tetrahydrodipicolinate + NAD(+) + H2O = (2S,4S)-4-hydroxy-2,3,4,5-tetrahydrodipicolinate + NADH + H(+) [RHEA:35323]
  (S)-2,3,4,5-tetrahydrodipicolinate + NADP(+) + H2O = (2S,4S)-4-hydroxy-2,3,4,5-tetrahydrodipicolinate + NADPH + H(+) [RHEA:35331]
Step 4 of 4: 4-hydroxy-tetrahydrodipicolinate reductase (EC 1.17.1.8). Genes: dapB (SAMN05660826_02280, A0A1M7MFL0)
  (S)-2,3,4,5-tetrahydrodipicolinate + NADP(+) + H2O = (2S,4S)-4-hydroxy-2,3,4,5-tetrahydrodipicolinate + NADPH + H(+) [RHEA:35331]
  (S)-2,3,4,5-tetrahydrodipicolinate + NAD(+) + H2O = (2S,4S)-4-hydroxy-2,3,4,5-tetrahydrodipicolinate + NADH + H(+) [RHEA:35323]

Sub-pathway: DL-2,6-diaminopimelate from LL-2,6-diaminopimelate
Step 1 of 1: diaminopimelate epimerase (EC 5.1.1.7). Genes: dapF (SAMN05660826_00171, A0A1M7FVR9)
  (2S,6S)-2,6-diaminopimelate = meso-2,6-diaminopimelate [RHEA:15393]

Sub-pathway: L-lysine from DL-2,6-diaminopimelate
Step 1 of 1: diaminopimelate decarboxylase (EC 4.1.1.20). Genes: lysA (SAMN05660826_01816, A0A1M7L8A0)
  meso-2,6-diaminopimelate + H(+) = L-lysine + CO2 [RHEA:15101]
